A KEGG organism pathway
Organism: Lemur catta (Ring-tailed lemur) (Eukaryotes > Animals > Mammals > Primates)
Genes are placed on KEGG's reference pathway by orthology. The organism may not use every step.

Reaction sequence 1
(1) Uracil <=> 5,6-Dihydrouracil. 5,6-Dihydrouracil + NADP+ <=> Uracil + NADPH + H+ (R00978, EC 1.3.1.2). Catalysed by dihydropyrimidine dehydrogenase (NADP+): DPYD (123635366).
(2) 5,6-Dihydrouracil <=> 3-Ureidopropionate. 5,6-Dihydrouracil + H2O <=> 3-Ureidopropionate (R02269, EC 3.5.2.2). Catalysed by dihydropyrimidinase: DPYS (123644316).
(3) 3-Ureidopropionate <=> beta-Alanine. 3-Ureidopropionate + H2O <=> beta-Alanine + CO2 + Ammonia (R00905, EC 3.5.1.6). Catalysed by beta-ureidopropionase: UPB1 (123625703).
(4) New starting compound: Thymine => (R)-5,6-Dihydrothymine. (R)-5,6-Dihydrothymine + NADP+ <=> Thymine + NADPH + H+ (R01415, EC 1.3.1.2). Catalysed by dihydropyrimidine dehydrogenase (NADP+): DPYD.
(5) (R)-5,6-Dihydrothymine => (R)-3-Ureidoisobutyrate. (R)-5,6-Dihydrothymine + H2O <=> (R)-3-Ureidoisobutyrate (R03055, EC 3.5.2.2). Catalysed by dihydropyrimidinase: DPYS.
(6) (R)-3-Ureidoisobutyrate => (R)-3-Amino-2-methylpropanoate. (R)-3-Ureidoisobutyrate + H2O <=> (R)-3-Amino-2-methylpropanoate + CO2 + Ammonia (R04666, EC 3.5.1.6). Catalysed by beta-ureidopropionase: UPB1.

Reaction sequence 2 (genes listed for only part of it)
(1) Propanoyl-CoA <=> Propenoyl-CoA. Electron-transferring flavoprotein + Propanoyl-CoA <=> Reduced electron-transferring flavoprotein + Propenoyl-CoA (R04432, EC 1.3.8.1). Catalysed by butyryl-CoA dehydrogenase: ACADS (123625919). Alternatively: Propanoyl-CoA + Oxygen <=> Propenoyl-CoA + Hydrogen peroxide (R12356, EC 1.3.3.6). Catalysed by acyl-CoA oxidase: ACOX3 (123622139), ACOX1 (123650816).
(2) Propenoyl-CoA <=> 3-Hydroxypropionyl-CoA. 3-Hydroxypropionyl-CoA <=> Propenoyl-CoA + H2O (R03045, EC 4.2.1.17). Catalysed by enoyl-CoA hydratase: ECHS1 (123650193); enoyl-CoA hydratase / 3-hydroxyacyl-CoA dehydrogenase / 3,2-trans-enoyl-CoA isomerase: EHHADH (123630345); enoyl-CoA hydratase / long-chain 3-hydroxyacyl-CoA dehydrogenase: HADHA (123636688).
(3) 3-Hydroxypropionyl-CoA <=> 3-Hydroxypropanoate. 3-Hydroxypropanoate + CoA <=> 3-Hydroxypropionyl-CoA + H2O (R03158, EC 3.1.2.4). Catalysed by 3-hydroxyisobutyryl-CoA hydrolase: HIBCH (123643812).
(4) 3-Hydroxypropanoate <=> 3-Oxopropanoate. Reaction R01608. No gene is listed for this step.
(5) 3-Oxopropanoate => Acetyl-CoA. 3-Oxopropanoate + CoA + NAD+ <=> Acetyl-CoA + CO2 + NADH + H+ (R00705, EC 1.2.1.18, 1.2.1.27). Catalysed by malonate-semialdehyde dehydrogenase (acetylating) / methylmalonate-semialdehyde dehydrogenase: ALDH6A1 (123646842). Alternatively: 3-Oxopropanoate + CoA + NADP+ <=> Acetyl-CoA + CO2 + NADPH + H+ (R00706, EC 1.2.1.18). Catalysed by malonate-semialdehyde dehydrogenase (acetylating) / methylmalonate-semialdehyde dehydrogenase: ALDH6A1.

Further reactions
  beta-Alanine <=> 3-Oxopropanoate. beta-Alanine + 2-Oxoglutarate <=> 3-Oxopropanoate + L-Glutamate (R00908, EC 2.6.1.19). Catalysed by 4-aminobutyrate aminotransferase / (S)-3-amino-2-methylpropionate transaminase: ABAT (123632357).
  beta-Alanine <=> beta-Alanyl-L-lysine. ATP + L-Lysine + beta-Alanine <=> ADP + Orthophosphate + beta-Alanyl-L-lysine (R00910, EC 6.3.2.11). Catalysed by carnosine synthase: CARNS1 (123642850).
  beta-Alanine => beta-Alanyl-L-arginine. ATP + L-Arginine + beta-Alanine <=> ADP + Orthophosphate + beta-Alanyl-L-arginine (R00912, EC 6.3.2.11). Catalysed by carnosine synthase: CARNS1.
  beta-Alanine => Carnosine. ATP + L-Histidine + beta-Alanine <=> ADP + Orthophosphate + Carnosine (R01164, EC 6.3.2.11). Catalysed by carnosine synthase: CARNS1.
  Carnosine => beta-Alanine + L-Histidine. Carnosine + H2O <=> beta-Alanine + L-Histidine (R01166, EC 3.4.13.18, 3.4.13.20). Catalysed by beta-Ala-His dipeptidase: CNDP1 (123621855); cytosolic nonspecific dipeptidase: CNDP2 (123621854).
  beta-Alanine => beta-Alanyl-N(pi)-methyl-L-histidine. ATP + N(pi)-Methyl-L-histidine + beta-Alanine <=> ADP + Orthophosphate + beta-Alanyl-N(pi)-methyl-L-histidine (R03286, EC 6.3.2.11). Catalysed by carnosine synthase: CARNS1.
  beta-Alanyl-N(pi)-methyl-L-histidine => beta-Alanine. beta-Alanyl-N(pi)-methyl-L-histidine + H2O <=> beta-Alanine + N(pi)-Methyl-L-histidine (R03288, EC 3.4.13.20). Catalysed by beta-Ala-His dipeptidase: CNDP1.
  L-Aspartate => beta-Alanine. L-Aspartate <=> beta-Alanine + CO2 (R00489, EC 4.1.1.11, 4.1.1.15). Catalysed by glutamate decarboxylase: 123621729, GAD2 (123626227); sulfinoalanine decarboxylase / aspartate 1-decarboxylase: CSAD (123639776), GADL1 (123641199).
  Malonyl-CoA => Acetyl-CoA. Malonyl-CoA <=> Acetyl-CoA + CO2 (R00233, EC 4.1.1.9). Catalysed by malonyl-CoA decarboxylase: MLYCD (123625029).
  Spermine => Spermidine + 3-Aminopropanal. Spermine + Oxygen + H2O <=> Spermidine + 3-Aminopropanal + Hydrogen peroxide (R09076, EC 1.5.3.16). Catalysed by spermine oxidase: SMOX (123622560).
  3-Aminopropanal => beta-Alanine. 3-Aminopropanal + NAD+ + H2O <=> beta-Alanine + NADH + H+ (R00904, EC 1.2.1.3, 1.2.1.5). Catalysed by aldehyde dehydrogenase (NAD+): ALDH2 (123626041), ALDH1B1 (123645957), ALDH3A2 (123650578); aldehyde dehydrogenase (NAD(P)+): ALDH3B1 (123642824), 123642827, ALDH3A1 (123650577); aldehyde dehydrogenase family 9 member A1: ALDH9A1 (123634927); aldehyde dehydrogenase family 7 member A1: ALDH7A1 (123648287).
  4-Aminobutyraldehyde => 4-Aminobutanoate. 4-Aminobutyraldehyde + NAD+ + H2O <=> 4-Aminobutanoate + NADH + H+ (R02549, EC 1.2.1.3). Catalysed by aldehyde dehydrogenase (NAD+): ALDH2, ALDH1B1, ALDH3A2; aldehyde dehydrogenase family 9 member A1: ALDH9A1; aldehyde dehydrogenase family 7 member A1: ALDH7A1.
  1,3-Diaminopropane => 3-Aminopropanal. 1,3-Diaminopropane + Oxygen + H2O <=> 3-Aminopropanal + Ammonia + Hydrogen peroxide (R03139, EC 1.4.3.21). Catalysed by primary-amine oxidase: AOC2 (123620980), AOC3 (123620982), 123620983.

The pathway described above: beta-Alanine metabolism - Lemur catta (Ring-tailed lemur)
KEGG pathway lcat00410
Class: Metabolism > Metabolism of other amino acids

Modules complete in this genome
  Pyrimidine degradation, uracil => beta-alanine, thymine => 3-aminoisobutanoate (M00046)
